Pyruvate metabolism in Klebsiella pneumoniae ERR2221368
Subsystem of AGORA2 Klebsiella pneumoniae ERR2221368, a genome-scale metabolic model of Klebsiella pneumoniae ERR2221368, version 2.01. It holds 27 reactions and 48 genes.
Reactions are grouped by the subsystem they have in other AGORA2 strains.

1. aldehyde dehydrogenase (aminoacetaldehyde, nad[c]) (AACGLYDH), EC 1.2.1.3
   Aminoacetaldehyde + H2O + NAD+ ⇌ Glycine + 2 H+ + NADH  (cytoplasm)
   Genes: ERR2221368.contigs.RAST.CDS.2098 or ERR2221368.contigs.RAST.CDS.3446 or ERR2221368.contigs.RAST.CDS.101
   MetaNetX MNXR27865

2. acetoin dehydrogenase (ACTD), EC 1.1.1.5
   (R)-Acetoin + NAD+ → Diacetyl + H+ + NADH  (cytoplasm)
   Genes: ERR2221368.contigs.RAST.CDS.4590
   MetaNetX MNXR15024

3. 2-Oxogluterate synthase (AKGS), EC 1.2.4.2, 1.8.1.4, 2.3.1.61
   CO2 + NADH + Succinyl-CoA → 2-Oxoglutarate + CoA + NAD+  (cytoplasm)
   Genes: ERR2221368.contigs.RAST.CDS.1937 or ERR2221368.contigs.RAST.CDS.1936
   MetaNetX MNXR595

4. alcohol dehydrogenase (glycerol) (ALCD19), EC 1.1.1.1
   D-Glyceraldehyde + H+ + NADH ⇌ Glycerol + NAD+  (cytoplasm)
   Genes: ERR2221368.contigs.RAST.CDS.1074 or ERR2221368.contigs.RAST.CDS.4443 or ERR2221368.contigs.RAST.CDS.5035 or ERR2221368.contigs.RAST.CDS.4630 or ERR2221368.contigs.RAST.CDS.2629 or ERR2221368.contigs.RAST.CDS.2468 or ERR2221368.contigs.RAST.CDS.4799
   MetaNetX MNXR68334

5. Lactaldehyde Dehydrogenase (LCADi), EC 1.2.1.22
   H2O + (S)-lactaldehyde + NAD+ → 2 H+ + L-lactate + NADH  (cytoplasm)
   Genes: ERR2221368.contigs.RAST.CDS.204 or ERR2221368.contigs.RAST.CDS.508
   Rhea 14280; KEGG R01446; MetaNetX MNXR101018

6. L-Lactate dehydrogenase, irreversible (L_LACD)
   2 Ferricytochrome c + L-lactate → 2 Ferrocytochrome C + 2 H+ + Pyruvate  (cytoplasm)
   Genes: ERR2221368.contigs.RAST.CDS.5031 or ERR2221368.contigs.RAST.CDS.4504 or ERR2221368.contigs.RAST.CDS.2551

7. D-Lactate Dehydrogenase (LDH_D), EC 1.1.1.28
   D-lactate + NAD+ ⇌ H+ + NADH + Pyruvate  (cytoplasm)
   Genes: ERR2221368.contigs.RAST.CDS.450 or ERR2221368.contigs.RAST.CDS.3929
   Rhea 16372; KEGG R00704; MetaNetX MNXR101037

8. pyruvate formate lyase (PFL), EC 2.3.1.54
   CoA + Pyruvate → Acetyl-CoA + Formate  (cytoplasm)
   Genes: ERR2221368.contigs.RAST.CDS.3044 or ERR2221368.contigs.RAST.CDS.3849 or ERR2221368.contigs.RAST.CDS.602 or ERR2221368.contigs.RAST.CDS.4356 or ERR2221368.contigs.RAST.CDS.2216 or ERR2221368.contigs.RAST.CDS.2215 or ERR2221368.contigs.RAST.CDS.3850 or ERR2221368.contigs.RAST.CDS.3045
   MetaNetX MNXR4175

9. acetaldehyde dehydrogenase (acetylating) (ACALD), EC 1.2.1.10
   Acetaldehyde + CoA + NAD+ ⇌ Acetyl-CoA + H+ + NADH  (cytoplasm)
   Genes: ERR2221368.contigs.RAST.CDS.3041 or ERR2221368.contigs.RAST.CDS.718 or ERR2221368.contigs.RAST.CDS.4443
   MetaNetX MNXR353

10. Acetyl-CoA:carbon-dioxide ligase (ADP-forming) (ACCOACL), EC 6.4.1.2
   Acetyl-CoA + Carboxybiotin-carboxyl-carrier protein → Holocarboxylase (biotin covalent bound to Lys residue of apoC) + Malonyl-CoA  (cytoplasm)
   Genes: ERR2221368.contigs.RAST.CDS.2715 and ERR2221368.contigs.RAST.CDS.4070
   MetaNetX MNXR48676

11. Pyruvate-flavodoxin oxidoreductase (EC 1.2.7.-) (POR4), EC 1.2.7.1
   Acetyl-CoA + CO2 + Reduced ferredoxin ⇌ CoA + Oxidized ferredoxin + H+ + Pyruvate  (cytoplasm)
   Genes: ERR2221368.contigs.RAST.CDS.447
   MetaNetX MNXR84837

12. pyruvate oxidase (POX), EC 1.2.2.2
   H2O + Pyruvate + Ubiquinone-8 → Acetate + CO2 + Ubiquinol-8  (cytoplasm)
   Genes: ERR2221368.contigs.RAST.CDS.2167
   MetaNetX MNXR55841

13. acetate kinase (ACKr), EC 2.7.2.1
   Acetate + ATP ⇌ Acetyl phosphate + ADP  (cytoplasm)
   Genes: ERR2221368.contigs.RAST.CDS.4355 or ERR2221368.contigs.RAST.CDS.4050
   MetaNetX MNXR390

14. acylphosphatase (2) (ACYP_2), EC 3.6.1.7
   Acetyl phosphate + H2O → Acetate + H+ + phosphate  (cytoplasm)
   Genes: ERR2221368.contigs.RAST.CDS.3786
   MetaNetX MNXR461

15. phosphotransacetylase (PTAr), EC 2.3.1.8
   Acetyl-CoA + phosphate ⇌ Acetyl phosphate + CoA  (cytoplasm)
   Genes: ERR2221368.contigs.RAST.CDS.4051
   MetaNetX MNXR4502

16. pyruvate decarboxylase (PYRDC), EC 4.1.1.1
   H+ + Pyruvate → Acetaldehyde + CO2  (cytoplasm)
   Genes: ERR2221368.contigs.RAST.CDS.4105
   MetaNetX MNXR4550

17. Formate-hydrogen lyase (FHL), EC 1.2.1.2, 1.12.1.2
   Formate + H+ → CO2 + Hydrogen  (cytoplasm)
   MetaNetX MNXR68996

18. L-Lactate dehydrogenase (ubiquinone) (L_LACD2), EC 1.1.2.3
   L-lactate + Ubiquinone-8 → Pyruvate + Ubiquinol-8  (cytoplasm)
   Genes: ERR2221368.contigs.RAST.CDS.4504 or ERR2221368.contigs.RAST.CDS.2551 or ERR2221368.contigs.RAST.CDS.5031
   MetaNetX MNXR55668

19. L-Lactate dehydrogenase (menaquinone) (L_LACD3), EC 1.1.2.3
   L-lactate + Menaquinone 8 → Menaquinol 8 + Pyruvate  (cytoplasm)
   Genes: ERR2221368.contigs.RAST.CDS.2551 or ERR2221368.contigs.RAST.CDS.4504 or ERR2221368.contigs.RAST.CDS.5031
   MetaNetX MNXR69304

20. Malic Enzyme (NADP) (ME2), EC 1.1.1.40
   L-malate + NADP+ → CO2 + NADPH + Pyruvate  (cytoplasm)
   Genes: ERR2221368.contigs.RAST.CDS.710
   Rhea 18256; KEGG R00216; MetaNetX MNXR101443

21. phosphoenolpyruvate carboxylase, reversible (PPCr), EC 4.1.1.31
   H+ + Oxaloacetate + phosphate ⇌ CO2 + H2O + Phosphoenolpyruvate  (cytoplasm)
   Genes: ERR2221368.contigs.RAST.CDS.243
   MetaNetX MNXR4381

22. Dihydroxyacetone phosphotransferase (DHAPT), EC 2.7.1.121
   glycerone + Phosphoenolpyruvate → Dihydroxyacetone phosphate + Pyruvate  (cytoplasm)
   Genes: ERR2221368.contigs.RAST.CDS.872 or ERR2221368.contigs.RAST.CDS.872 or ERR2221368.contigs.RAST.CDS.872 or ERR2221368.contigs.RAST.CDS.871 or ERR2221368.contigs.RAST.CDS.872 or ERR2221368.contigs.RAST.CDS.870
   MetaNetX MNXR1539

23. Methylglyoxal Synthase (MGSA), EC 4.2.3.3
   Dihydroxyacetone phosphate → methylglyoxal + phosphate  (cytoplasm)
   Genes: ERR2221368.contigs.RAST.CDS.3792
   Rhea 17940; KEGG R01016; MetaNetX MNXR101551

24. Lactoylglutathione Lyase (LGTHL), EC 4.4.1.5
   Reduced glutathione + methylglyoxal → (R)-S-lactoylglutathionate(1-)  (cytoplasm)
   Genes: ERR2221368.contigs.RAST.CDS.1867 or ERR2221368.contigs.RAST.CDS.4653
   Rhea 19072; KEGG R02530; MetaNetX MNXR100355

25. Hydroxyacylglutathione Hydrolase (GLYOX), EC 3.1.2.6
   H2O + (R)-S-lactoylglutathionate(1-) → Reduced glutathione + H+ + D-lactate  (cytoplasm)
   Genes: ERR2221368.contigs.RAST.CDS.1915
   Rhea 25248; KEGG R01736; MetaNetX MNXR100353

26. D-Lactate dehydrogenase irreversible (D_LACD), EC 1.1.2.4, 1.1.2.5
   2 Ferricytochrome c + D-lactate → 2 Ferrocytochrome C + 2 H+ + Pyruvate  (cytoplasm)
   Genes: ERR2221368.contigs.RAST.CDS.450 or ERR2221368.contigs.RAST.CDS.3929
   MetaNetX MNXR68632

27. D-lactate dehydrogenase (LDH_D2), EC 1.1.2.4
   D-lactate + Ubiquinone-8 → Pyruvate + Ubiquinol-8  (cytoplasm)
   Genes: ERR2221368.contigs.RAST.CDS.3929 or ERR2221368.contigs.RAST.CDS.450
   MetaNetX MNXR69308

Genes: ERR2221368.contigs.RAST.CDS.2098, ERR2221368.contigs.RAST.CDS.3446, ERR2221368.contigs.RAST.CDS.101, ERR2221368.contigs.RAST.CDS.3041, ERR2221368.contigs.RAST.CDS.718, ERR2221368.contigs.RAST.CDS.4443, ERR2221368.contigs.RAST.CDS.2715, ERR2221368.contigs.RAST.CDS.4070, ERR2221368.contigs.RAST.CDS.4355, ERR2221368.contigs.RAST.CDS.4050, ERR2221368.contigs.RAST.CDS.4590, ERR2221368.contigs.RAST.CDS.3786, ERR2221368.contigs.RAST.CDS.1937, ERR2221368.contigs.RAST.CDS.1936, ERR2221368.contigs.RAST.CDS.1074, ERR2221368.contigs.RAST.CDS.5035, ERR2221368.contigs.RAST.CDS.4630, ERR2221368.contigs.RAST.CDS.2629, ERR2221368.contigs.RAST.CDS.2468, ERR2221368.contigs.RAST.CDS.4799, ERR2221368.contigs.RAST.CDS.872, ERR2221368.contigs.RAST.CDS.871, ERR2221368.contigs.RAST.CDS.870, ERR2221368.contigs.RAST.CDS.450, ERR2221368.contigs.RAST.CDS.3929, ERR2221368.contigs.RAST.CDS.1915, ERR2221368.contigs.RAST.CDS.204, ERR2221368.contigs.RAST.CDS.508, ERR2221368.contigs.RAST.CDS.1867, ERR2221368.contigs.RAST.CDS.4653, ERR2221368.contigs.RAST.CDS.5031, ERR2221368.contigs.RAST.CDS.4504, ERR2221368.contigs.RAST.CDS.2551, ERR2221368.contigs.RAST.CDS.710, ERR2221368.contigs.RAST.CDS.3792, ERR2221368.contigs.RAST.CDS.3044, ERR2221368.contigs.RAST.CDS.3849, ERR2221368.contigs.RAST.CDS.602, ERR2221368.contigs.RAST.CDS.4356, ERR2221368.contigs.RAST.CDS.2216, ERR2221368.contigs.RAST.CDS.2215, ERR2221368.contigs.RAST.CDS.3850, ERR2221368.contigs.RAST.CDS.3045, ERR2221368.contigs.RAST.CDS.447, ERR2221368.contigs.RAST.CDS.2167, ERR2221368.contigs.RAST.CDS.243, ERR2221368.contigs.RAST.CDS.4051, ERR2221368.contigs.RAST.CDS.4105